One subsystem of EMBL GEMs Thermosulfidibacter takaii ABI70S6, a genome-scale metabolic model of Thermosulfidibacter takaii ABI70S6: 9 reactions and 8 genes.
The model file names no subsystems; reactions are grouped by the subsystem or pathway that their identifiers have in BiGG, VMH, KEGG or MetaCyc, so a group may be only a fragment of its pathway.

- H2O + L-Histidinol phosphate -> L-Histidinol + Phosphate in the cytosol. Histidinol-phosphatase (EC 3.1.3.15), encoded by WP_068550665.1.
- H2O + L-Histidinol + 2 Nicotinamide adenine dinucleotide -> 3 H+ + L-Histidine + 2 Nicotinamide adenine dinucleotide - reduced in the cytosol. Histidinol dehydrogenase (EC 1.1.1.23), encoded by WP_068549009.1.
- ATP + Alpha-D-Ribose 5-phosphate <-> AMP + H+ + 5-Phospho-alpha-D-ribose 1-diphosphate in the cytosol. Phosphoribosylpyrophosphate synthetase (EC 2.7.6.1), encoded by WP_068550558.1.
- ATP + 5-Phospho-alpha-D-ribose 1-diphosphate -> Diphosphate + 1-(5-Phosphoribosyl)-ATP in the cytosol. ATP phosphoribosyltransferase (EC 2.4.2.17), encoded by WP_068550698.1.
- H2O + 1-(5-Phosphoribosyl)-ATP -> H+ + Diphosphate + 1-(5-Phosphoribosyl)-AMP in the cytosol. Phosphoribosyl-ATP pyrophosphatase (EC 3.6.1.31), encoded by WP_068550672.1.
- H2O + 1-(5-Phosphoribosyl)-AMP -> 1-(5-Phosphoribosyl)-5-[(5-phosphoribosylamino)methylideneamino]imidazole-4-carboxamide in the cytosol. Phosphoribosyl-AMP cyclohydrolase (EC 3.5.4.19), encoded by WP_068550672.1.
- 1-(5-Phosphoribosyl)-5-[(5-phosphoribosylamino)methylideneamino]imidazole-4-carboxamide <-> 5-[(5-phospho-1-deoxyribulos-1-ylamino)methylideneamino]-1-(5-phosphoribosyl)imidazole-4-carboxamide in the cytosol. 1-(5-phosphoribosyl)-5-[(5-phosphoribosylamino)methylideneamino)imidazole-4-carboxamide isomerase (EC 5.3.1.16), encoded by WP_068550645.1.
- L-Glutamine + 5-[(5-phospho-1-deoxyribulos-1-ylamino)methylideneamino]-1-(5-phosphoribosyl)imidazole-4-carboxamide -> 5-Amino-1-(5-Phospho-D-ribosyl)imidazole-4-carboxamide + D-erythro-1-(Imidazol-4-yl)glycerol 3-phosphate + L-Glutamate + H+ in the cytosol. Imidazole-glycerol-3-phosphate synthase (EC 4.1.3.-), encoded by WP_068550644.1 and WP_068550664.1.
- D-erythro-1-(Imidazol-4-yl)glycerol 3-phosphate -> H2O + 3-(Imidazol-4-yl)-2-oxopropyl phosphate in the cytosol. Imidazoleglycerol-phosphate dehydratase (EC 4.2.1.19), encoded by WP_068550665.1.

Subsystem: Histidine metabolism